AGORA2 Lactobacillus gasseri ERR2221406: Fructose and mannose metabolism
Organism: Lactobacillus gasseri ERR2221406
6 reactions and 6 genes.
Reactions are grouped by the subsystem they have in other AGORA2 strains.

reaction | equation | compartment | EC | gene rule | PMID
FBA2: D-Fructose 1-Phosphate D-Glyceraldehyde-3-Phosphate-Lyase | D-Fructose 1-phosphate ⇌ Dihydroxyacetone phosphate + D-Glyceraldehyde | cytoplasm | 4.1.2.13 | ERR2221406.contigs.RAST.CDS.1012 | -
HEX4: Hexokinase (D-Mannose:ATP) | ATP + D-Mannose → ADP + H+ + D-Mannose 6-phosphate | cytoplasm | 2.7.1.1, 2.7.1.7 | - | -
MAN6PI: Mannose-6-Phosphate Isomerase | D-Mannose 6-phosphate ⇌ D-Fructose 6-phosphate | cytoplasm | 5.3.1.8 | ERR2221406.contigs.RAST.CDS.1778 | -
F6PE4PL: D-Fructose-6-phosphate D-erythrose-4-phosphate-lyase | D-Fructose 6-phosphate + phosphate → Acetyl phosphate + D-Erythrose 4-phosphate + H2O | cytoplasm | 4.1.2.22 | ERR2221406.contigs.RAST.CDS.1138 | -
HEX7: Hexokinase (D-Fructose:ATP) | ATP + D-Fructose → ADP + D-Fructose 6-phosphate + H+ | cytoplasm | 2.7.1.1, 2.7.1.4 | ERR2221406.contigs.RAST.CDS.883 | -
MANA4: Alpha-galactosidase (EC 3.2.1.22) | H2O + mannotriose (beta-1,4) ⇌ D-Galactose + Melibiose | cytoplasm | 3.2.1.22 | ERR2221406.contigs.RAST.CDS.549 or ERR2221406.contigs.RAST.CDS.1059 | -